Anaplerotic Reactions in Carnobacterium jeotgali MS3
Subsystem of EMBL GEMs Carnobacterium jeotgali MS3, a genome-scale metabolic model of Carnobacterium jeotgali MS3. It holds 3 reactions and 3 genes.
The model file names no subsystems; reactions are grouped by the subsystem or pathway that their identifiers have in BiGG, VMH, KEGG or MetaCyc, so a group may be only a fragment of its pathway.

reaction | equation | compartment | EC | gene rule | PMID
ME1: Malic enzyme (NAD) | L-Malate + NAD+ → CO2 + NADH + Pyruvate | cytosol | 1.1.1.39 | WP_029276916.1 | -
ME2: Malic enzyme (NADP) | L-Malate + NADP+ → CO2 + NADPH + Pyruvate | cytosol | 1.1.1.40 | WP_029276916.1 | -
PPA: Inorganic diphosphatase | H2O + Diphosphate → H+ + 2 Phosphate | cytosol | 3.6.1.1 | WP_007722617.1 or WP_007723636.1 | -